Inorganic anion exchange by SLC26 transporters

Organism: Drosophila melanogaster
Source: Reactome R-DME-427601

Inferred computationally, by protein orthology, from the curated human pathway; names of forms and residue numbers follow that pathway's proteins.

References, PMID: 12759755, 18400693

Part of: SLC-mediated transport of inorganic anions

Steps (the source gives no order):

(1) SLC26A11 transports SO4(2-) from extracellular region to cytosol
Inputs: SO4(2-) [extracellular region]
Outputs: SO4(2-) [cytosol]
Enzyme or catalyst: Dmel\CG6928 [plasma membrane], sulfate transmembrane transporter activity
Where:
  SO4(2-) = sulfate
References, PMID: 12626430

(2) SLC26A1,2 cotransport SO4(2-), anion from extracellular region to cytosol
Inputs: SLC26A1,2 cargo [cytosol] + SO4(2-) [extracellular region]
Outputs: SLC26A1,2 cargo [extracellular region] + SO4(2-) [cytosol]
Enzyme or catalyst: Prestin(1-701) [plasma membrane], sulfate transmembrane transporter activity
Where:
  SLC26A1,2 cargo = any of Cl-, HCO3-, oxalate, thiosulfate
  HCO3- = hydrogencarbonate
References, PMID: 23506885, 12759755, 12713736, 7923357, 8300633, 11241838
Follows, from another pathway: Na+-driven Cl-/HCO3- exchanger transport (in Bicarbonate transporters)
Leads on, in another pathway, to: Na+-driven Cl-/HCO3- exchanger transport (in Bicarbonate transporters); Activation of inorganic sulfate forms APS (in Transport and metabolism of PAPS)

(3) SLC26A3,6 exchange Cl- for HCO3-
Inputs: Cl- [extracellular region] + HCO3- [cytosol]
Outputs: HCO3- [extracellular region] + Cl- [cytosol]
Enzyme or catalyst: Prestin(1-764) [plasma membrane], solute:inorganic anion antiporter activity
References, PMID: 11247665, 11834742, 8896562, 7683425
Follows, from another pathway: Na+-driven Cl-/HCO3- exchanger transport (in Bicarbonate transporters)
Leads on, in another pathway, to: Na+-driven Cl-/HCO3- exchanger transport (in Bicarbonate transporters)

(4) Group 3 - Selective Cl- transport
Inputs: Cl- [extracellular region]
Outputs: Cl- [cytosol]
Enzyme or catalyst: Prestin(1-656) [plasma membrane], chloride channel activity
References, PMID: 11834742, 15591059, 11829495, 17673510

(5) SLC26A4 exports I- to follicular lumen
Inputs: Cl- [extracellular region] + I- [cytosol]
Outputs: I- [extracellular region] + Cl- [cytosol]
Enzyme or catalyst: Prestin(1-780) [plasma membrane], iodide transmembrane transporter activity
Where:
  I- = iodide
References, PMID: 15155570, 16914891, 34345941, 24051746
Follows, from another pathway: Na+/I- cotransport (influx) by the Na+/I- symporter (in SLC-mediated transport of inorganic anions)

Genes (2): CG6928, Prestin